# RNA degradation - Xanthomonas hawaiiensis
KEGG pathway xha03018
Organism: Xanthomonas hawaiiensis (Prokaryotes > Bacteria > other Gammaproteobacteria > Xanthomonas)
The steps and any description are KEGG's general ones. This genome's genes are matched to them by orthology.
Only part of this genome's gene assignments is listed here.
Class: Genetic Information Processing > Folding, sorting and degradation

[Genes]
- ppk1 (PG878_04660): polyphosphate kinase [K00937; EC 2.7.4.1]
- pnp (PG878_13935): polyribonucleotide nucleotidyltransferase [K00962; EC 2.7.7.8]
- pcnB (PG878_11840): poly(A) polymerase [K00970; EC 2.7.7.19]
- eno (PG878_12170): enolase 1/2/3 [K01689; EC 4.2.1.11]
- rho (PG878_03300): transcription termination factor Rho [K03628]
- recQ (PG878_06320): ATP-dependent DNA helicase RecQ [K03654; EC 5.6.2.4]
- hfq (PG878_12070): host factor-I protein [K03666]
- rhlB (PG878_03310): ATP-dependent RNA helicase RhlB [K03732; EC 5.6.2.7]
- dnaK (PG878_09115): molecular chaperone DnaK [K04043]
- groL (PG878_19050): chaperonin GroEL [K04077; EC 5.6.1.7]
- PG878_13130: DEAD/DEAH box helicase [K05592; EC 5.6.2.7]
- rnr (PG878_07745): ribonuclease R [K12573; EC 3.1.13.1]
- ppk2 (PG878_04075): polyphosphate kinase [K22468; EC 2.7.4.34]
